Citric Acid Cycle in Mesoflavibacter zeaxanthinifaciens S86
Subsystem of EMBL GEMs Mesoflavibacter zeaxanthinifaciens S86, a genome-scale metabolic model of Mesoflavibacter zeaxanthinifaciens S86. It holds 11 reactions and 13 genes.
The model file names no subsystems; reactions are grouped by the subsystem or pathway that their identifiers have in BiGG, VMH, KEGG or MetaCyc, so a group may be only a fragment of its pathway.

1. Oxoglutarate dehydrogenase (dihydrolipoamide S-succinyltransferase), EC 2.3.1.61
   CoA + S Succinyldihydrolipoamide -> Succinyl-CoA + Dihydrolipoamide  (cytosol)
   Genes: WP_010517681.1 or WP_010519927.1

2. Succinyl-CoA synthetase (ADP-forming), EC 6.2.1.5
   ATP + CoA + Succinate <-> ADP + Phosphate + Succinyl-CoA  (cytosol)
   Genes: WP_010517068.1 and WP_010517579.1

3. Fumarase, EC 4.2.1.2
   Fumarate + H2O <-> L-Malate  (cytosol)
   Genes: WP_010517193.1

4. Malate dehydrogenase, EC 1.1.1.37
   L-Malate + NAD+ <-> H+ + NADH + Oxaloacetate  (cytosol)
   Genes: WP_010516877.1

5. Citrate synthase, EC 2.3.3.3
   Acetyl-CoA + H2O + Oxaloacetate -> Citrate + CoA + H+  (cytosol)
   Genes: WP_010519244.1

6. Aconitase, EC 4.2.1.3
   Citrate <-> Isocitrate  (cytosol)
   Genes: WP_010519948.1 or WP_010519949.1

7. Aconitase (half-reaction B, Isocitrate hydro-lyase), EC 4.2.1.3
   Cis-Aconitate + H2O <-> Isocitrate  (cytosol)
   Genes: WP_010519948.1

8. Isocitrate dehydrogenase (NADP), EC 1.1.1.42
   Isocitrate + NADP+ <-> 2-Oxoglutarate + CO2 + NADPH  (cytosol)
   Genes: WP_010517980.1

9. 2-Oxogluterate dehydrogenase, EC 2.3.1.61
   2-Oxoglutarate + CoA + NAD+ -> CO2 + NADH + Succinyl-CoA  (cytosol)
   Genes: WP_010516578.1 and WP_010517679.1 and WP_010517681.1

10. 2 oxoglutarate decarboxylase, EC 4.1.1.71
   2-Oxoglutarate + H+ -> CO2 + Succinic semialdehyde  (cytosol)
   Genes: WP_010517229.1

11. Aconitase (half-reaction A, Citrate hydro-lyase), EC 4.2.1.3
   Citrate <-> Cis-Aconitate + H2O  (cytosol)
   Genes: WP_010519948.1